GDP-alpha-D-mannose biosynthesis in Fusarium circinatum

Class: Nucleotide-sugar biosynthesis. Proteins placed by automatic annotation (unreviewed entries).

Sub-pathway: alpha-D-mannose 1-phosphate from D-fructose 6-phosphate
Step 1 of 2: mannose-6-phosphate isomerase (EC 5.3.1.8). Genes: FCIRC_8254 (A0A8H5TIH5), FCIRC_772 (A0A8H5XBH5)
  D-mannose 6-phosphate = D-fructose 6-phosphate [RHEA:12356]
Step 2 of 2: phosphomannomutase (EC 5.4.2.8). Genes: FCIRC_9881 (A0A8H5TA82)
  alpha-D-mannose 1-phosphate = D-mannose 6-phosphate [RHEA:11140]

Sub-pathway: GDP-alpha-D-mannose from alpha-D-mannose 1-phosphate (GTP route)
Step 1 of 1: mannose-1-phosphate guanylyltransferase (EC 2.7.7.13). Genes: FCIRC_8222 (A0A8H5TMI3)
  alpha-D-mannose 1-phosphate + GTP + H(+) = GDP-alpha-D-mannose + diphosphate [RHEA:15229]

Not placed at a step:
Other members. Genes: FCIRC_11928 (A0A8H5T241)
